Murein Recycling in Desulfotomaculum thermosubterraneum DSM 16057
Subsystem of EMBL GEMs Desulfotomaculum thermosubterraneum DSM 16057, a genome-scale metabolic model of Desulfotomaculum thermosubterraneum DSM 16057. It holds 15 reactions and 10 genes.
The model file names no subsystems; reactions are grouped by the subsystem or pathway that their identifiers have in BiGG, VMH, KEGG or MetaCyc, so a group may be only a fragment of its pathway.

- H2O + Three disacharide linked murein units (tetrapeptide crosslinked tetrapeptide (A2pm->D-ala) & tetrapeptide corsslinked tetrapeptide (A2pm->D-ala)) (middle of chain) -> Three disacharide linked murein units (tetrapeptide crosslinked tetrapeptide (A2pm->D-ala), one uncrosslinked tetrapaptide) (middle of chain) in the periplasm. Murein D,D-endopeptidase (murein4px4px4p) (periplasm), no gene assigned.
- Three disacharide linked murein units (tetrapeptide crosslinked tetrapeptide (A2pm->D-ala), one uncrosslinked tetrapaptide) (middle of chain) -> N-Acetyl-D-glucosamine(anhydrous)N-Acetylmuramyl-tetrapeptide + Two disacharide linked murein units, tetrapeptide corsslinked tetrapeptide (A2pm->D-ala) (middle of chain) in the periplasm. Murein lytic transglycosylase (murein4px4p4p) (periplasm), encoded by WP_072868374.1 or WP_084061922.1.
- N-Acetyl-D-glucosamine(anhydrous)N-Acetylmuramyl-tetrapeptide + H2O -> L-alanine-D-glutamate-meso-2,6-diaminoheptanedioate-D-alanine + N-Acetyl-D-glucosamine(anhydrous)N-Acetylmuramic acid in the periplasm. N-Acetyl-D-glucosamine(anhydrous)N-Acetylmuramyl-tetrapeptide amidase (periplasm), encoded by WP_072866747.1 or WP_084062360.1 or WP_084062367.1.
- L-alanine-D-glutamate-meso-2,6-diaminoheptanedioate-D-alanine + H2O -> L-alanine-D-glutamate-meso-2,6-diaminoheptanedioate + D-Alanine in the periplasm. Tetrapeptide L,D-carboxypeptidase (periplasm), no gene assigned.
- ATP [cytosol] + H2O [cytosol] + L-alanine-D-glutamate-meso-2,6-diaminoheptanedioate [periplasm] -> L-alanine-D-glutamate-meso-2,6-diaminoheptanedioate [cytosol] + ADP [cytosol] + H+ [cytosol] + Phosphate [cytosol]. Tripeptide (LalaDgluMdap) transport via ABC system (periplasm), no gene assigned.
- L-alanine-D-glutamate-meso-2,6-diaminoheptanedioate + H2O -> Meso-2,6-Diaminoheptanedioate + L-alanine-D-glutamate in the cytosol. L-alanyl-gamma-D-glutamyl-meso-diaminopimelate hydrolase, no gene assigned.
- L-alanine-D-glutamate <-> L-alanine-L-glutamate in the cytosol. L-alanyl-gamma-glutamate epimerase (EC 5.1.1.20), no gene assigned.
- L-alanine-L-glutamate + H2O -> L-Alanine + L-Glutamate in the cytosol. L-alanyl-gamma-L-glutamate peptidase (EC 3.4.13.18), encoded by WP_072869660.1.
- N-Acetyl-D-glucosamine(anhydrous)N-Acetylmuramyl-tetrapeptide + H2O -> D-Alanine + N-Acetyl-D-glucosamine(anhydrous)N-Acetylmuramyl-tripeptide in the periplasm. N-Acetyl-D-glucosamine(anhydrous)N-Acetylmuramyl-tetrapeptide L,D-carboxypeptidase (periplasmic), no gene assigned.
- N-Acetyl-D-glucosamine(anhydrous)N-Acetylmuramyl-tripeptide + H2O -> L-alanine-D-glutamate-meso-2,6-diaminoheptanedioate + N-Acetyl-D-glucosamine(anhydrous)N-Acetylmuramic acid in the periplasm. N-Acetyl-D-glucosamine(anhydrous)N-Acetylmuramyl-tripeptide amidase (periplasm), encoded by WP_072866747.1 or WP_084062360.1 or WP_084062367.1.
- H2O + Two disacharide linked murein units, tetrapeptide corsslinked tetrapeptide (A2pm->D-ala) (middle of chain) -> Two linked disacharide tetrapeptide murein units (uncrosslinked, middle of chain) in the periplasm. Murein D,D-endopeptidase (murein4px4p) (periplasm), no gene assigned.
- Two linked disacharide tetrapeptide murein units (uncrosslinked, middle of chain) -> 2 N-Acetyl-D-glucosamine(anhydrous)N-Acetylmuramyl-tetrapeptide in the periplasm. Murein lytic transglycosylase (murein4p4p) (periplasm), encoded by WP_072868374.1 or WP_084061922.1.
- H2O + Two disacharide linked murein units, pentapeptide corsslinked tripeptide (A2pm->A2pm) (middle of chain) -> Two linked disacharide pentapeptide and tripeptide murein units (uncrosslinked, middle of chain) in the periplasm. Murein L,D-endopeptidase (murein5px3p) (periplasm), encoded by WP_072867016.1 or WP_072870595.1 or WP_084061995.1 or WP_084062500.1.
- Two linked disacharide tetrapeptide and tripeptide murein units (uncrosslinked, middle of chain) -> N-Acetyl-D-glucosamine(anhydrous)N-Acetylmuramyl-tripeptide + N-Acetyl-D-glucosamine(anhydrous)N-Acetylmuramyl-tetrapeptide in the periplasm. Murein lytic transglycosylase (murein4p3p) (periplasm), encoded by WP_072868374.1 or WP_084061922.1.
- Two linked disacharide tripeptide murein units (uncrosslinked, middle of chain) -> 2 N-Acetyl-D-glucosamine(anhydrous)N-Acetylmuramyl-tripeptide in the periplasm. Murein lytic transglycosylase (murein3p3p) (periplasm), encoded by WP_072868374.1 or WP_084061922.1.